Caprolactam degradation - Citrobacter arsenatis
KEGG pathway cars00930
Organism: Citrobacter arsenatis (Prokaryotes > Bacteria > Enterobacteria > Citrobacter)
The steps and any description are KEGG's general ones. This genome's genes are matched to them by orthology.
Class: Metabolism > Xenobiotics biodegradation and metabolism

[Reactions]
  5-Carboxy-2-pentenoyl-CoA => (3S)-3-Hydroxyadipyl-CoA. 5-Carboxy-2-pentenoyl-CoA + H2O <=> (3S)-3-Hydroxyadipyl-CoA (R06942, EC 4.2.1.17). Catalysed by 3-hydroxyacyl-CoA dehydrogenase / enoyl-CoA hydratase / 3-hydroxybutyryl-CoA epimerase: fadJ (E1B03_18660); 3-hydroxyacyl-CoA dehydrogenase / enoyl-CoA hydratase / 3-hydroxybutyryl-CoA epimerase / enoyl-CoA isomerase: fadB (E1B03_01595).
  (3S)-3-Hydroxyadipyl-CoA => 3-Oxoadipyl-CoA. (3S)-3-Hydroxyadipyl-CoA + NAD+ <=> 3-Oxoadipyl-CoA + NADH + H+ (R06941, EC 1.1.1.35). Catalysed by 3-hydroxyacyl-CoA dehydrogenase / enoyl-CoA hydratase / 3-hydroxybutyryl-CoA epimerase: fadJ; 3-hydroxyacyl-CoA dehydrogenase / enoyl-CoA hydratase / 3-hydroxybutyryl-CoA epimerase / enoyl-CoA isomerase: fadB.
